Formaldehyde degradation in Penicillium digitatum PHI26

Class: One-carbon metabolism. Proteins placed by automatic annotation (unreviewed entries).

Sub-pathway: formate from formaldehyde (glutathione route)
Step 1 of 3: S-(hydroxymethyl)glutathione synthase (EC 4.4.1.22). Genes: PDIG_85730 (K9FVB6)
  S-(hydroxymethyl)glutathione = glutathione + formaldehyde [RHEA:22488]
